alpha-Linolenic acid metabolism in Franconibacter helveticus
Subsystem of 357240.5 (emmamglass/ProbioticsAndWomensHealth), a genome-scale metabolic model of Franconibacter helveticus. It holds 3 reactions and 3 genes.
The model file names no subsystems; reactions are grouped by the subsystem or pathway that their identifiers have in BiGG, VMH, KEGG or MetaCyc, so a group may be only a fragment of its pathway.
Gene identifiers with a prefix, such as esa:ESA_00881, appear to be sequence matches in KEGG and can belong to other species.

1. rxn07689 (rxn07689_c), EC 2.3.1.16
   (+)-7-Isojasmonic acid CoA + Acetyl-CoA <=> 3-Oxo-OPC4-CoA + CoA  (cytosol)
   Genes: esa:ESA_00881 or csk:ES15_3646 or pge:LG71_16100

2. rxn07681 (rxn07681_c), EC 2.3.1.16
   OPC6-CoA + Acetyl-CoA <=> 3-Oxo-OPC8-CoA + CoA  (cytosol)
   Genes: esa:ESA_00881 or csk:ES15_3646 or pge:LG71_16100

3. rxn07685 (rxn07685_c), EC 2.3.1.16
   OPC4-CoA + Acetyl-CoA <=> 3-Oxo-OPC6-CoA + CoA  (cytosol)
   Genes: esa:ESA_00881 or csk:ES15_3646 or pge:LG71_16100